S-adenosyl-L-methionine biosynthesis in Pseudomonas fluvialis

Class: Amino-acid biosynthesis. Proteins placed by automatic annotation (unreviewed entries).

Sub-pathway: S-adenosyl-L-methionine from L-methionine
Step 1 of 1: methionine adenosyltransferase (EC 2.5.1.6). Genes: metK (HNP49_002893, A0A7X0EVL9)
  L-methionine + ATP + H2O = S-adenosyl-L-methionine + phosphate + diphosphate [RHEA:21080]
